A KEGG organism pathway
Organism: Candidatus Pelagibacter ubique (Prokaryotes > Bacteria > Alphaproteobacteria > Pelagibacter)
Derived from the reference map by orthology, which does not show that the pathway is active here.
Only part of this genome's gene assignments is listed here.

Reactions:
Palmitoyl-CoA => Hexadecanoic acid. Palmitoyl-CoA + H2O <=> CoA + Hexadecanoic acid (R01274, EC 3.1.2.2, 3.1.2.-). Catalysed by acyl-CoA thioesterase I: SAR11_0851.

The pathway described above: Biosynthesis of unsaturated fatty acids - Candidatus Pelagibacter ubique
KEGG pathway pub01040
Class: Metabolism > Lipid metabolism
